A KEGG organism pathway
Organism: Zingiber officinale (ginger) (Eukaryotes > Plants > Monocots > Ginger family)
Projected from a reference pathway through KEGG orthologs, so not all of it need apply to this organism.

Reaction sequence 1:
(1) UDP-glucose => UDP-4-dehydro-6-deoxy-D-glucose. UDP-glucose <=> UDP-4-dehydro-6-deoxy-D-glucose + H2O (R00293, EC 4.2.1.76). Catalysed by UDP-glucose 4,6-dehydratase: 121990438, 121994256, 122021297, 122025015, 122026926, 122029452, 122031715, 122034224, 122041166, 122045664.
(2) UDP-4-dehydro-6-deoxy-D-glucose <=> UDP-4-keto-rhamnose (R08704, EC 1.1.1.-, 5.1.3.-). Catalysed by 3,5-epimerase/4-reductase: 121991171, 122020080, 122024069, 122041392, 122045886.
(3) UDP-4-keto-rhamnose => UDP-L-rhamnose. UDP-4-keto-rhamnose + NADPH + H+ <=> UDP-L-rhamnose + NADP+ (R08705, EC 1.1.1.-). Catalysed by 3,5-epimerase/4-reductase: 121991171, 122020080, 122024069, 122041392, 122045886.

Reaction sequence 2:
(1) GDP-mannose => GDP-4-dehydro-6-deoxy-D-mannose. GDP-mannose <=> GDP-4-dehydro-6-deoxy-D-mannose + H2O (R00888, EC 4.2.1.47). Catalysed by GDPmannose 4,6-dehydratase: 121969556, 121974688, 121977906, 122036079, 122053355.
(2) GDP-4-dehydro-6-deoxy-D-mannose => GDP-L-fucose. GDP-L-fucose + NADP+ <=> GDP-4-dehydro-6-deoxy-D-mannose + NADPH + H+ (R05692, EC 1.1.1.271). Catalysed by GDP-L-fucose synthase: 122007946, 122017911, 122051181, 122055896.

Reaction sequence 3 (genes listed for only part of it):
(1) D-Ribulose 5-phosphate <=> D-Arabinose 5-phosphate. D-Arabinose 5-phosphate <=> D-Ribulose 5-phosphate (R01530, EC 5.3.1.13). Catalysed by arabinose-5-phosphate isomerase: 122002086, 122006346, 122008478, 122017466.
(2) D-Arabinose 5-phosphate => 3-Deoxy-D-manno-octulosonate 8-phosphate. 3-Deoxy-D-manno-octulosonate 8-phosphate + Orthophosphate <=> Phosphoenolpyruvate + D-Arabinose 5-phosphate + H2O (R03254, EC 2.5.1.55). Catalysed by 2-dehydro-3-deoxyphosphooctonate aldolase (KDO 8-P synthase): 122001038, 122001039, 122017533, 122049205.
(3) 3-Deoxy-D-manno-octulosonate 8-phosphate => 3-Deoxy-D-manno-octulosonate. Reaction R03350. No gene is listed for this step.
(4) 3-Deoxy-D-manno-octulosonate => CMP-3-deoxy-D-manno-octulosonate. CTP + 3-Deoxy-D-manno-octulosonate <=> Diphosphate + CMP-3-deoxy-D-manno-octulosonate (R03351, EC 2.7.7.38). Catalysed by 3-deoxy-manno-octulosonate cytidylyltransferase (CMP-KDO synthetase): 122016739, 122048367.

Further reactions:
UDP-glucose => UDP-glucuronate. UDP-glucose + H2O + 2 NAD+ <=> UDP-glucuronate + 2 NADH + 2 H+ (R00286, EC 1.1.1.22). Catalysed by UDPglucose 6-dehydrogenase: 121973104, 121975640, 121977344, 122002786, 122007058, 122019983, 122023416, 122023663, 122027278, 122029624, 122031001, 122034351, 122034447.
D-Mannose 1-phosphate <=> GDP-mannose. GTP + D-Mannose 1-phosphate <=> Diphosphate + GDP-mannose (R00885, EC 2.7.7.13). Catalysed by mannose-1-phosphate guanylyltransferase: 121971464, 121976194, 122000687, 122004981, 122011544, 122016444, 122017155, 122020949, 122021232, 122024848, 122031858, 122034386, 122052532.
Ferricytochrome b5 => Ferrocytochrome b5. NADH + 2 Ferricytochrome b5 <=> NAD+ + 2 Ferrocytochrome b5 + H+ (R00100, EC 1.6.2.2). Catalysed by cytochrome-b5 reductase: 121989449, 121998395, 122000739, 122005029, 122051845, 122053712, 122056377.
D-Glucose 1-phosphate <=> UDP-glucose. UTP + D-Glucose 1-phosphate <=> Diphosphate + UDP-glucose (R00289, EC 2.7.7.64, 2.7.7.9). Catalysed by UTP--glucose-1-phosphate uridylyltransferase: 122002861, 122007131, 122008863, 122017808; UDP-sugar pyrophosphorylase: 121970675, 121975759, 121988662, 121997589; UTP---glucose-1-phosphate uridylyltransferase: 121976605.
N-Acetyl-alpha-D-glucosamine 1-phosphate => UDP-N-acetyl-alpha-D-glucosamine. UTP + N-Acetyl-alpha-D-glucosamine 1-phosphate <=> Diphosphate + UDP-N-acetyl-alpha-D-glucosamine (R00416, EC 2.7.7.23). Catalysed by UDP-N-acetylglucosamine/UDP-N-acetylgalactosamine diphosphorylase: 121993105, 121997076.

This pathway is O-Antigen nucleotide sugar biosynthesis - Zingiber officinale (ginger).
KEGG pathway zof00541
Class: Metabolism > Glycan biosynthesis and metabolism

Modules complete in this genome:
GDP-L-Fuc biosynthesis, GDP-Man => GDP-L-Fuc (M01016)
UDP-L-Rha biosynthesis, UDP-Glc => UDP-L-Rha (M01021)
